Regulon: Scf00290.g14765 targets (part 1 of 2)
Species: Utricularia gibba
Database: PlantRegMap
Method: promoter scan with the factor's binding motif, no further support

Genes with the motif in their promoter (2448):
Scf00209.g12636, Scf00170.g11424, Scf00596.g19889, Scf00122.g9554, Scf00055.g5832, Scf00051.g5516, Scf00006.g1152, Scf00123.g9597, Scf00512.g18850, Scf00390.g16807, Scf00212.g12730, Scf00007.g1237, Scf00962.g22993, Scf00068.g6662, Scf00382.g16677, Scf00012.g1864, Scf00228.g13223, Scf00001.g112, Scf00078.g7197, Scf00638.g20324, Scf00072.g6880, Scf00039.g4569, ctg15829.g27101, Scf01195.g24121, Scf00008.g1457,
Scf00323.g15471, Scf00042.g4875, Scf00104.g8682, Scf00021.g2897, Scf00283.g14609, Scf00346.g15959, Scf00121.g9472, Scf00122.g9529, Scf00106.g8766, Scf00320.g15407, Scf00111.g9022, Scf00078.g7205, Scf00239.g13531, Scf00024.g3224, Scf00035.g4210, Scf00606.g20024, Scf00724.g21172, ctg10416.g26624, Scf00487.g18469, Scf00303.g15082, Scf00294.g14855, Scf00260.g14043, Scf00882.g22459, Scf01235.g24257, Scf00392.g16844,
Scf00068.g6664, Scf00721.g21138, Scf00175.g11552, Scf01142.g23914, Scf00200.g12339, Scf00037.g4423, Scf00255.g13920, Scf00021.g2871, Scf00244.g13646, Scf00089.g7845, Scf00074.g6989, Scf00390.g16821, Scf00082.g7495, Scf00685.g20784, Scf00115.g9193, Scf00457.g18013, Scf02630.g25947, Scf00109.g8885, Scf00521.g18981, Scf01001.g23194, Scf00033.g4024, Scf00201.g12365, Scf00434.g17607, Scf00021.g2879, Scf00230.g13292,
Scf00045.g5090, Scf00001.g330, Scf00156.g10865, Scf00497.g18638, Scf00242.g13584, Scf00265.g14157, Scf00153.g10747, Scf00091.g7981, Scf00467.g18153, Scf00160.g11015, Scf00034.g4107, Scf00742.g21332, Scf00745.g21366, ctg33189.g27878, Scf01173.g24046, Scf00734.g21267, Scf00440.g17717, Scf00011.g1819, Scf00036.g4324, Scf00175.g11547, Scf00061.g6223, Scf00563.g19484, Scf00363.g16304, Scf00118.g9369, Scf00079.g7273,
Scf00077.g7171, Scf00017.g2453, ctg24992.g27583, Scf00218.g12941, Scf00036.g4307, Scf00013.g2000, Scf00687.g20805, Scf00484.g18423, Scf00614.g20103, Scf00003.g602, Scf01520.g24992, Scf00062.g6314, Scf00975.g23056, Scf00752.g21424, Scf00314.g15296, Scf00046.g5162, Scf00721.g21135, Scf00416.g17311, Scf00515.g18897, Scf01030.g23359, Scf00190.g11979, Scf00535.g19138, Scf01870.g25437, Scf00020.g2791, Scf00038.g4455,
Scf00568.g19566, Scf00047.g5222, Scf00821.g22021, Scf00101.g8505, Scf00006.g1136, Scf00374.g16500, Scf00298.g14969, Scf00892.g22544, Scf01962.g25532, Scf00544.g19272, Scf00200.g12331, Scf00026.g3365, Scf00088.g7836, Scf00192.g12062, Scf00706.g20998, Scf00245.g13675, Scf00074.g6998, Scf00160.g11054, Scf00021.g2899, Scf00469.g18190, Scf00274.g14374, Scf00079.g7283, Scf00094.g8122, Scf00090.g7952, Scf00144.g10417,
Scf00032.g3972, Scf00818.g22004, Scf00498.g18652, Scf00074.g6987, Scf00090.g7953, Scf00059.g6117, Scf00795.g21833, Scf00037.g4415, Scf00103.g8616, Scf01732.g25286, Scf00013.g2039, Scf00033.g4045, Scf00002.g473, Scf00579.g19714, Scf00360.g16240, Scf01195.g24122, Scf00021.g2963, Scf00319.g15395, Scf00447.g17840, Scf00126.g9715, Scf00938.g22831, Scf00902.g22608, Scf00041.g4773, Scf00378.g16593, Scf00001.g155,
Scf00110.g8959, Scf00140.g10282, Scf00076.g7135, Scf00619.g20139, Scf00016.g2328, Scf00375.g16513, Scf00741.g21324, Scf00162.g11146, Scf00477.g18303, Scf00352.g16092, Scf01072.g23583, Scf00262.g14068, Scf00629.g20238, Scf01092.g23679, Scf00030.g3811, Scf00157.g10895, Scf00001.g225, Scf00231.g13306, Scf00009.g1483, Scf00684.g20779, Scf00031.g3878, Scf01034.g23376, Scf00251.g13818, Scf00681.g20760, Scf00360.g16257,
Scf00060.g6162, Scf00267.g14205, Scf00617.g20119, Scf00200.g12329, Scf00075.g7077, Scf00164.g11205, Scf00029.g3742, Scf00178.g11616, Scf01092.g23680, Scf00211.g12683, Scf00215.g12837, Scf00024.g3241, Scf00100.g8420, Scf00848.g22232, Scf00803.g21897, Scf00115.g9205, Scf00057.g5954, Scf00098.g8359, Scf00472.g18235, Scf00325.g15519, Scf01894.g25462, Scf00230.g13267, Scf00027.g3476, Scf02032.g25579, Scf00518.g18942,
Scf00627.g20217, Scf00706.g21002, Scf00235.g13423, Scf00217.g12908, Scf00059.g6098, Scf00477.g18296, Scf00156.g10846, Scf00023.g3134, Scf00777.g21664, Scf00103.g8635, Scf02160.g25692, Scf00469.g18185, Scf00288.g14742, Scf00396.g16935, Scf01461.g24865, Scf00018.g2599, Scf00099.g8397, Scf00667.g20637, Scf00038.g4523, Scf00199.g12303, Scf00045.g5048, Scf00237.g13469, Scf00139.g10235, Scf00102.g8549, Scf00151.g10704,
Scf00288.g14733, Scf00166.g11265, Scf00156.g10876, Scf00093.g8069, Scf02069.g25615, Scf00004.g919, Scf00166.g11271, Scf00122.g9518, Scf00282.g14580, Scf00166.g11273, Scf00393.g16868, ctg10972.g26694, Scf00039.g4602, Scf00015.g2169, Scf00014.g2133, Scf00448.g17853, Scf00639.g20344, Scf00005.g1017, Scf00210.g12668, Scf00054.g5728, Scf00015.g2204, Scf00022.g3041, Scf00129.g9864, Scf00597.g19903, Scf00010.g1660,
Scf00269.g14254, Scf00568.g19562, Scf00277.g14463, Scf00023.g3128, Scf00106.g8772, Scf00465.g18117, Scf00003.g601, Scf00244.g13632, Scf00160.g11036, Scf00325.g15512, Scf00117.g9288, Scf00362.g16287, Scf00603.g19979, Scf00282.g14579, Scf00356.g16166, Scf00349.g16016, ctg12732.g26863, Scf00104.g8660, Scf00048.g5284, Scf00265.g14145, Scf00025.g3310, Scf01420.g24771, Scf00001.g357, ctg23231.g27508, Scf00033.g4062,
Scf00005.g969, Scf00031.g3882, Scf00483.g18401, Scf00100.g8439, Scf00448.g17852, Scf00518.g18939, Scf00033.g4087, Scf00213.g12781, Scf00008.g1346, Scf00173.g11487, Scf00481.g18361, Scf00020.g2831, ctg10674.g26660, Scf00511.g18828, Scf01431.g24798, Scf00043.g4965, Scf00064.g6486, Scf00001.g304, Scf00206.g12530, Scf02918.g26060, Scf00265.g14142, Scf00336.g15747, Scf00037.g4408, Scf00886.g22492, Scf00048.g5335,
Scf00244.g13628, Scf00056.g5875, Scf00023.g3085, Scf00024.g3193, Scf00215.g12840, Scf00235.g13425, Scf00041.g4771, Scf00067.g6624, Scf00880.g22455, Scf00198.g12273, Scf00016.g2329, Scf01246.g24289, Scf00017.g2445, Scf00094.g8132, Scf00012.g1925, Scf00064.g6426, Scf00047.g5242, Scf00002.g530, Scf00524.g19018, Scf00059.g6099, Scf00482.g18375, Scf01452.g24844, Scf00001.g297, Scf00411.g17207, Scf00020.g2849,
Scf00058.g6068, Scf00730.g21231, ctg12812.g26869, Scf00127.g9754, Scf00073.g6926, Scf00018.g2636, Scf00172.g11468, Scf00163.g11172, Scf00549.g19340, Scf00377.g16566, Scf00016.g2325, Scf00132.g10003, Scf00534.g19130, Scf00218.g12932, Scf00070.g6799, Scf00254.g13880, Scf00012.g1926, Scf00090.g7911, Scf00193.g12075, Scf00092.g8025, Scf00307.g15179, Scf00124.g9642, Scf00667.g20642, Scf00005.g1040, Scf00192.g12045,
Scf00598.g19918, Scf00016.g2398, Scf00275.g14393, Scf00288.g14734, Scf02630.g25948, Scf00234.g13391, Scf00110.g8956, Scf00004.g767, Scf00397.g16951, Scf00393.g16872, Scf00249.g13748, Scf00101.g8520, Scf00090.g7895, Scf00874.g22408, Scf00021.g2889, Scf00864.g22337, Scf02230.g25725, Scf00064.g6428, Scf00542.g19245, Scf00069.g6727, Scf00236.g13454, Scf00001.g375, Scf00330.g15616, Scf00003.g589, Scf00161.g11096,
Scf00046.g5195, Scf00853.g22270, Scf00142.g10351, Scf00013.g2020, Scf00341.g15852, Scf00612.g20079, Scf01161.g24003, Scf00489.g18521, Scf00020.g2825, Scf00116.g9267, Scf00002.g559, Scf00723.g21161, Scf00142.g10354, Scf00826.g22059, Scf00007.g1292, Scf00203.g12441, Scf00354.g16128, Scf00052.g5572, Scf00003.g621, Scf00038.g4514, Scf02557.g25912, Scf01108.g23747, Scf00297.g14952, Scf00056.g5906, Scf00086.g7667,
Scf00058.g6062, Scf00224.g13086, Scf00009.g1583, Scf00198.g12283, Scf00253.g13867, Scf00037.g4416, Scf00008.g1371, Scf00007.g1238, Scf00018.g2554, Scf01413.g24749, Scf00007.g1294, Scf00061.g6250, Scf00235.g13416, Scf00017.g2479, Scf00404.g17082, Scf00372.g16475, Scf00691.g20851, Scf01630.g25153, Scf00169.g11383, Scf00190.g11993, Scf00001.g323, Scf00514.g18886, Scf00033.g4063, Scf00763.g21530, Scf00528.g19046,
Scf00015.g2158, Scf00135.g10121, Scf00237.g13481, Scf00159.g10977, Scf01356.g24604, Scf00393.g16869, Scf00034.g4131, Scf00093.g8117, Scf00834.g22113, Scf01597.g25108, Scf00203.g12452, Scf00118.g9368, Scf00102.g8579, Scf00190.g11997, Scf00202.g12400, Scf00190.g11996, Scf00007.g1331, Scf00849.g22240, Scf02236.g25731, Scf00279.g14500, Scf00239.g13527, Scf00127.g9788, Scf03193.g26152, Scf00041.g4751, ctg35782.g27965,
Scf00002.g578, Scf00718.g21102, ctg60557.g28463, Scf00014.g2085, Scf00300.g14988, Scf00030.g3772, Scf00834.g22112, Scf00886.g22489, Scf00862.g22320, Scf00165.g11236, Scf00671.g20686, Scf00049.g5397, Scf00330.g15603, Scf00025.g3303, Scf00323.g15470, Scf00747.g21387, Scf00294.g14851, Scf00032.g3970, Scf00003.g726, Scf01527.g25004, Scf00783.g21718, Scf00378.g16598, Scf00325.g15505, Scf00804.g21902, Scf01665.g25203,
ctg30291.g27780, Scf01425.g24785, Scf00135.g10101, Scf00349.g16015, Scf00072.g6905, Scf01810.g25374, Scf00120.g9442, Scf00012.g1879, Scf01235.g24256, Scf01494.g24931, Scf00086.g7675, Scf00010.g1679, Scf00055.g5863, Scf00014.g2091, Scf00334.g15702, Scf00835.g22116, Scf00735.g21273, Scf00127.g9776, Scf00360.g16251, Scf01139.g23894, Scf00098.g8369, Scf00534.g19135, Scf00674.g20711, Scf01107.g23742, Scf00584.g19766,
Scf00561.g19463, Scf00057.g5982, Scf00480.g18348, Scf00867.g22360, Scf00512.g18842, Scf00636.g20313, Scf00326.g15545, Scf00116.g9241, Scf00052.g5591, Scf00210.g12667, Scf00078.g7252, Scf00009.g1508, Scf00001.g377, Scf00159.g11010, Scf00200.g12337, Scf00179.g11673, Scf00987.g23135, Scf01152.g23959, Scf00682.g20767, Scf00086.g7689, Scf00133.g10022, Scf02636.g25951, Scf00003.g670, Scf00323.g15462, Scf00461.g18071,
Scf00094.g8135, Scf00050.g5469, Scf00096.g8246, Scf00278.g14492, Scf00225.g13128, Scf00157.g10914, Scf00392.g16845, Scf00022.g3027, Scf00002.g574, Scf00657.g20550, Scf00204.g12477, Scf00039.g4549, Scf00608.g20033, Scf00001.g246, Scf00014.g2088, Scf00002.g404, Scf01115.g23782, Scf00045.g5114, Scf00101.g8496, Scf01882.g25448, Scf00845.g22200, Scf00024.g3169, Scf00578.g19703, Scf00276.g14435, Scf00274.g14386,
Scf00064.g6479, Scf01062.g23527, Scf00458.g18022, Scf00036.g4311, Scf00081.g7411, Scf00467.g18154, Scf00147.g10535, Scf00323.g15468, Scf00400.g17024, Scf00612.g20087, Scf00281.g14563, ctg11521.g26744, Scf00570.g19590, Scf00050.g5427, Scf00093.g8074, Scf03917.g26325, Scf00757.g21475, Scf00211.g12680, Scf00880.g22447, Scf01804.g25366, Scf00190.g11978, Scf00190.g11980, Scf00178.g11609, Scf00206.g12555, Scf00102.g8597,
Scf00313.g15253, Scf00146.g10482, Scf01005.g23216, Scf02285.g25756, Scf00051.g5521, Scf00056.g5869, Scf00698.g20921, Scf03346.g26196, Scf00750.g21413, Scf00394.g16880, Scf00120.g9466, Scf00429.g17517, Scf00227.g13176, Scf00482.g18369, Scf00250.g13767, Scf01139.g23893, Scf00043.g4886, Scf00472.g18239, Scf00199.g12322, Scf00218.g12933, Scf00028.g3554, Scf01762.g25321, Scf00637.g20320, Scf00326.g15525, Scf00001.g301,
Scf00005.g980, Scf00124.g9626, Scf00031.g3910, Scf00155.g10842, Scf00284.g14641, Scf02014.g25567, ctg33910.g27901, Scf00603.g19989, ctg10319.g26618, Scf00046.g5157, Scf00044.g4971, Scf00004.g765, Scf00109.g8919, Scf00088.g7797, Scf00171.g11437, Scf01098.g23705, Scf00097.g8316, Scf00001.g373, Scf00781.g21694, Scf00123.g9614, Scf00267.g14196, Scf04652.g26522, Scf01838.g25414, Scf00020.g2768, Scf00062.g6318,
Scf00234.g13401, Scf02237.g25733, Scf00017.g2403, Scf00950.g22902, Scf00020.g2829, Scf00073.g6935, Scf00086.g7685, Scf00129.g9841, Scf00158.g10935, Scf00514.g18891, Scf00113.g9133, Scf00400.g16996, Scf00588.g19819, Scf00690.g20835, Scf00938.g22833, Scf01308.g24468, Scf00020.g2766, Scf01961.g25530, Scf00002.g569, Scf00669.g20656, Scf00355.g16145, Scf00111.g9005, Scf00495.g18603, Scf01356.g24606, ctg26414.g27643,
Scf00076.g7125, Scf00214.g12808, Scf00441.g17734, Scf00118.g9366, Scf00284.g14637, Scf00277.g14439, Scf00192.g12040, Scf00008.g1403, Scf00282.g14587, Scf01084.g23641, Scf00668.g20645, Scf00018.g2515, Scf00029.g3711, Scf00365.g16344, Scf01032.g23370, Scf00377.g16573, Scf00377.g16554, Scf00058.g6017, Scf00302.g15057, Scf00047.g5240, Scf00179.g11658, Scf00064.g6481, Scf01319.g24501, Scf00231.g13294, Scf00041.g4772,
Scf00479.g18328, Scf00657.g20536, Scf00172.g11467, Scf00240.g13546, Scf00103.g8637, Scf00686.g20790, Scf00021.g2921, Scf00061.g6228, ctg35425.g27954, Scf00106.g8758, Scf00519.g18948, Scf02053.g25595, Scf00521.g18980, Scf00038.g4509, Scf00152.g10721, Scf00021.g2952, Scf00172.g11478, Scf00232.g13348, Scf00187.g11897, Scf01044.g23431, Scf00329.g15585, Scf00221.g13004, Scf00184.g11782, Scf00046.g5125, Scf00452.g17915,
Scf00050.g5482, Scf00081.g7438, Scf00036.g4295, Scf00013.g2019, Scf00283.g14606, Scf00022.g3004, Scf00037.g4375, Scf00019.g2660, Scf00514.g18887, Scf04747.g26550, Scf00212.g12745, Scf00019.g2674, Scf00030.g3794, Scf00313.g15255, Scf00448.g17851, Scf00181.g11723, Scf01018.g23283, Scf00053.g5646, Scf00294.g14847, Scf00218.g12926, Scf00275.g14405, Scf00060.g6199, Scf00209.g12648, Scf00671.g20690, Scf00477.g18304,
Scf00090.g7894, Scf00001.g358, Scf00013.g1997, Scf00072.g6883, Scf00349.g16004, Scf00160.g11027, Scf00308.g15180, Scf00022.g3030, Scf00025.g3270, Scf00703.g20974, Scf00385.g16726, Scf00031.g3900, Scf00214.g12812, Scf00461.g18070, Scf00806.g21925, Scf00164.g11221, Scf00021.g2905, Scf00422.g17399, Scf00043.g4879, Scf00029.g3681, Scf00502.g18699, Scf00252.g13835, Scf00167.g11286, Scf00399.g16989, Scf00240.g13547,
Scf00268.g14240, Scf00058.g6069, Scf00153.g10732, Scf00875.g22416, Scf00702.g20959, Scf00509.g18796, Scf00008.g1344, Scf00014.g2092, Scf00030.g3757, Scf00199.g12323, Scf00059.g6089, Scf00967.g23017, Scf00161.g11090, Scf00023.g3156, Scf00499.g18658, Scf01797.g25357, Scf00122.g9557, Scf00312.g15231, Scf00004.g777, Scf00262.g14093, Scf00001.g369, Scf00141.g10308, Scf00021.g2964, ctg10553.g26639, Scf00012.g1931,
Scf00046.g5180, Scf01772.g25335, Scf00599.g19927, Scf00645.g20413, Scf00158.g10938, Scf00724.g21166, Scf00005.g1019, Scf00063.g6356, Scf01564.g25063, Scf00041.g4774, Scf00300.g15011, Scf00029.g3727, Scf00101.g8475, Scf00030.g3768, Scf00150.g10641, Scf00177.g11590, Scf00616.g20105, Scf00003.g677, Scf00642.g20384, Scf01044.g23430, Scf00849.g22243, Scf00956.g22947, Scf00759.g21489, Scf01144.g23923, Scf00082.g7496,
Scf00223.g13075, Scf01057.g23496, Scf00947.g22885, Scf00052.g5590, Scf00203.g12447, Scf00006.g1173, Scf00533.g19116, Scf00270.g14274, Scf00585.g19776, Scf02247.g25736, Scf00197.g12220, Scf00456.g17995, Scf00022.g3011, Scf00157.g10933, Scf00165.g11237, Scf00205.g12520, Scf00158.g10959, Scf00877.g22425, Scf00361.g16281, Scf00028.g3620, Scf00267.g14201, Scf00593.g19873, Scf00055.g5830, Scf00002.g494, Scf00122.g9548,
ctg09925.g26572, Scf00108.g8862, Scf00224.g13094, Scf00173.g11507, Scf00134.g10092, Scf00001.g136, Scf00127.g9796, Scf00279.g14516, Scf00236.g13453, Scf00569.g19569, Scf00003.g636, Scf00786.g21755, Scf00105.g8730, Scf02306.g25777, Scf00150.g10654, Scf00148.g10569, Scf00038.g4522, Scf00104.g8645, Scf00116.g9245, Scf01301.g24443, Scf00184.g11787, Scf00093.g8078, Scf02160.g25691, Scf00726.g21187, Scf00563.g19492,
Scf00042.g4838, Scf00071.g6833, Scf00026.g3373, Scf00476.g18286, Scf00288.g14739, Scf00279.g14496, Scf00072.g6910, Scf00598.g19912, ctg14824.g27032, Scf00701.g20952, Scf00590.g19842, Scf00226.g13153, Scf00917.g22710, Scf00202.g12401, Scf00021.g2957, Scf01459.g24856, Scf00057.g6000, Scf02055.g25598, Scf00003.g599, Scf00019.g2666, Scf01187.g24087, Scf00001.g275, Scf02055.g25597, Scf00157.g10907, Scf00101.g8533,
Scf00254.g13878, Scf00083.g7572, Scf00920.g22727, Scf00011.g1730, Scf00705.g20989, Scf00689.g20819, Scf00196.g12209, Scf00229.g13257, Scf00376.g16541, Scf00273.g14353, Scf00512.g18854, Scf00056.g5935, Scf00552.g19369, Scf00049.g5423, Scf01363.g24622, Scf02709.g25981, Scf00242.g13598, Scf00843.g22177, Scf01581.g25087, Scf00003.g586, Scf00431.g17557, Scf01149.g23943, Scf01515.g24982, Scf00187.g11890, Scf00093.g8070,
Scf00181.g11721, Scf00208.g12601, Scf00370.g16430, Scf00357.g16174, Scf01053.g23478, Scf00412.g17225, Scf00021.g2881, Scf00161.g11089, Scf00675.g20716, Scf00431.g17559, Scf00606.g20023, Scf01860.g25429, Scf00029.g3666, Scf00057.g5993, Scf00294.g14862, Scf00045.g5062, Scf00118.g9376, Scf00836.g22121, Scf00057.g5973, ctg17513.g27195, Scf00304.g15093, Scf00246.g13700, Scf00021.g2900, Scf00177.g11587, Scf00020.g2782,
Scf00025.g3255, Scf01260.g24334, Scf00835.g22117, Scf00210.g12650, Scf00108.g8845, Scf01215.g24194, Scf00411.g17212, Scf00726.g21189, Scf00346.g15936, Scf00110.g8976, Scf01265.g24352, Scf00784.g21728, Scf00061.g6274, Scf00002.g579, Scf00434.g17618, Scf00110.g8939, Scf00246.g13695, Scf00030.g3820, Scf00043.g4909, Scf00056.g5898, Scf00001.g75, Scf00089.g7885, Scf00120.g9454, Scf01585.g25094, Scf00445.g17810,
Scf01188.g24090, Scf01508.g24963, Scf00008.g1347, Scf00027.g3434, Scf00926.g22767, Scf00001.g300, Scf00092.g8008, Scf00010.g1677, Scf00533.g19114, Scf00075.g7065, Scf02065.g25610, Scf00030.g3807, Scf00827.g22062, Scf00231.g13309, ctg19933.g27367, Scf00408.g17164, Scf00128.g9828, Scf00388.g16777, Scf00071.g6840, Scf02351.g25796, Scf00006.g1184, Scf00031.g3901, Scf00308.g15181, Scf00024.g3199, Scf00403.g17060,
Scf01636.g25165, Scf00075.g7072, Scf01159.g23995, Scf00001.g45, Scf00269.g14252, Scf00282.g14598, Scf00839.g22146, ctg12276.g26819, Scf01475.g24895, Scf00110.g8962, Scf00117.g9304, Scf01002.g23199, Scf00254.g13881, Scf00175.g11551, Scf00538.g19183, Scf00087.g7768, Scf00002.g439, Scf00198.g12274, Scf01050.g23467, Scf00190.g11963, Scf00148.g10574, Scf00642.g20385, Scf00048.g5313, Scf02475.g25875, Scf00163.g11178,
Scf03951.g26339, Scf00562.g19475, Scf00581.g19727, Scf00018.g2627, Scf00060.g6186, Scf00106.g8764, Scf01027.g23340, Scf00148.g10555, Scf00188.g11917, Scf01626.g25151, Scf00483.g18397, ctg09882.g26565, Scf00002.g459, Scf00224.g13091, Scf00017.g2452, Scf00133.g10011, Scf00686.g20789, Scf00813.g21968, Scf02031.g25578, Scf00410.g17184, Scf00300.g14992, Scf00160.g11047, Scf00453.g17938, Scf00245.g13673, Scf00094.g8134,
Scf00107.g8833, Scf00095.g8185, Scf00406.g17123, Scf01230.g24238, Scf00951.g22906, Scf00008.g1468, Scf00032.g3973, Scf00150.g10663, Scf01367.g24635, Scf00060.g6204, Scf00223.g13060, Scf00397.g16949, Scf00051.g5517, Scf00020.g2827, Scf00645.g20409, Scf00015.g2227, Scf00158.g10960, Scf00001.g226, Scf00603.g19987, Scf00235.g13427, Scf00841.g22166, Scf00453.g17936, Scf00294.g14843, Scf00394.g16891, Scf00005.g1021,
Scf00008.g1366, Scf00816.g21992, Scf00066.g6556, Scf00184.g11797, Scf00013.g1962, Scf00212.g12726, Scf00177.g11564, Scf00372.g16463, Scf00001.g113, Scf00231.g13297, Scf00021.g2866, Scf00024.g3197, Scf00721.g21137, Scf00266.g14169, Scf03333.g26194, Scf00029.g3695, Scf00164.g11188, Scf00014.g2107, Scf00879.g22440, Scf00015.g2153, Scf00956.g22943, Scf00430.g17529, Scf00512.g18838, Scf00182.g11734, Scf00017.g2432,
Scf00428.g17503, Scf00083.g7568, Scf00096.g8243, Scf00021.g2876, Scf00006.g1094, Scf00121.g9492, Scf00074.g7007, Scf00160.g11046, Scf03455.g26221, Scf00429.g17511, Scf00035.g4234, Scf00695.g20892, Scf00004.g779, Scf00020.g2824, Scf00327.g15557, Scf00037.g4379, Scf00274.g14384, ctg11848.g26778, Scf00533.g19117, Scf01205.g24157, Scf00056.g5880, Scf00113.g9091, Scf00338.g15774, Scf00807.g21926, Scf00021.g2904,
Scf00173.g11480, Scf00353.g16105, Scf01868.g25435, Scf00082.g7466, Scf00245.g13658, Scf00426.g17467, Scf00704.g20977, Scf00108.g8853, Scf00010.g1687, Scf01330.g24539, Scf00003.g733, Scf00375.g16516, Scf00088.g7792, Scf00356.g16169, Scf00003.g592, Scf00218.g12942, Scf00161.g11082, Scf00244.g13643, Scf00023.g3075, Scf00106.g8757, Scf00737.g21295, Scf00110.g8937, Scf00540.g19200, Scf00211.g12679, ctg15792.g27096,
Scf00559.g19449, Scf00044.g5003, Scf00045.g5071, Scf01435.g24811, Scf00005.g1007, Scf00701.g20951, Scf00489.g18532, Scf00010.g1678, Scf00361.g16271, Scf01123.g23818, Scf00001.g279, Scf00149.g10624, Scf00246.g13694, Scf00348.g15983, ctg09952.g26577, Scf01265.g24353, Scf00433.g17593, Scf00214.g12816, Scf00639.g20336, Scf01486.g24914, Scf00015.g2217, Scf01115.g23783, ctg36405.g27989, Scf00031.g3879, Scf00001.g6,
Scf00006.g1187, Scf00356.g16168, Scf00179.g11660, Scf00132.g9967, Scf00387.g16745, Scf00065.g6520, Scf00768.g21588, Scf00001.g168, Scf00006.g1108, Scf00041.g4789, Scf00189.g11952, Scf00021.g2958, Scf00093.g8113, Scf00058.g6061, Scf01122.g23812, Scf00063.g6419, Scf00632.g20270, Scf00142.g10339, Scf00380.g16631, Scf00446.g17833, Scf00266.g14181, Scf00219.g12960, Scf00073.g6940, Scf00079.g7320, Scf00225.g13118,
Scf00787.g21762, Scf00049.g5393, Scf00032.g3999, Scf00078.g7219, Scf00148.g10552, Scf00007.g1293, Scf00891.g22531, Scf00351.g16074, Scf00054.g5770, Scf01609.g25123, Scf00364.g16327, Scf01504.g24954, Scf00003.g584, Scf00002.g573, Scf00254.g13885, Scf02006.g25564, Scf00377.g16572, Scf00068.g6704, Scf00016.g2354, ctg14106.g26980, Scf00010.g1597, Scf00173.g11506, Scf00001.g34, Scf00039.g4606, Scf00398.g16973
